L-ascorbate degradation in Kluyvera genomosp. 2

Class: Cofactor degradation. Proteins placed by automatic annotation (unreviewed entries).

Sub-pathway: D-xylulose 5-phosphate from L-ascorbate
Step 1 of 4. Genes: ulaG (C8256_13245, A0A2T2Y1C5)
  L-ascorbate 6-phosphate + H2O = 3-dehydro-L-gulonate 6-phosphate [RHEA:28803]
